Lipid IV(A) biosynthesis in Wylensekiella montiformis

Class: Glycolipid biosynthesis. Proteins placed by automatic annotation (unreviewed entries).

Sub-pathway: lipid IV(A) from (3R)-3-hydroxytetradecanoyl-[acyl-carrier-protein] and UDP-N-acetyl-alpha-D-glucosamine
Step 1 of 6: acyl-[acyl-carrier-protein]--UDP-N-acetylglucosamine O-acyltransferase (EC 2.3.1.129). Genes: lpxA (FYJ78_01315, A0A6I2UUA0)
  a (3R)-hydroxyacyl-[ACP] + UDP-N-acetyl-alpha-D-glucosamine = a UDP-3-O-[(3R)-3-hydroxyacyl]-N-acetyl-alpha-D-glucosamine + holo-[ACP] [RHEA:67812]
Step 2 of 6: UDP-3-O-acyl-N-acetylglucosamine deacetylase (EC 3.5.1.108). Genes: lpxC (FYJ78_01325, A0A6I2UW23)
  a UDP-3-O-[(3R)-3-hydroxyacyl]-N-acetyl-alpha-D-glucosamine + H2O = a UDP-3-O-[(3R)-3-hydroxyacyl]-alpha-D-glucosamine + acetate [RHEA:67816]
Step 6 of 6: tetraacyldisaccharide 4'-kinase (EC 2.7.1.130). Genes: lpxK (FYJ78_01295, A0A6I2UTY6)
  a lipid A disaccharide + ATP = a lipid IVA + ADP + H(+) [RHEA:67840]
